# Amino acid metabolism > amino acid degradation > branched-chain amino acids > acyl-CoA dehydrogenase oxidation

Organism: Manihot esculenta
Source: MapMan bin assignment (MapMan store resource 540)

Amino acid metabolism > amino acid degradation > branched-chain amino acids > acyl-CoA dehydrogenase oxidation > ETF electron transfer flavoprotein heterodimer (2):
LOC110610325, LOC110600748

Amino acid metabolism > amino acid degradation > branched-chain amino acids > acyl-CoA dehydrogenase oxidation > electron transfer flavoprotein-ubiquinone oxidoreductase (ETF-QO) (1):
- LOC110626577 (electron transfer flavoprotein-ubiquinone oxidoreductase, mitochondrial)

Identifier: 4.6.7.8
Parent bin: Amino acid metabolism > amino acid degradation > branched-chain amino acids
Child terms with annotated genes: Amino acid metabolism > amino acid degradation > branched-chain amino acids > acyl-CoA dehydrogenase oxidation > ETF electron transfer flavoprotein heterodimer (2); Amino acid metabolism > amino acid degradation > branched-chain amino acids > acyl-CoA dehydrogenase oxidation > electron transfer flavoprotein-ubiquinone oxidoreductase (ETF-QO) (1)
